Organism: Geosporobacter ferrireducens IRF9, genome GCF_001750685.1 (Clostridia); 8 of 11 orthologous groups of one pathway present.

- ThiC, 4-amino-2-methyl-5-hydroxymethylpyrimidine (HMP) synthase ThiC (COG0422; EC 4.1.99.17): Gferi_RS25185 (WP_069980865.1, 429 aa)
- ThiD, Hydroxymethylpyrimidine/phosphomethylpyrimidine kinase (COG0351; EC 2.7.1.49;EC 2.7.4.7): Gferi_RS10050 (WP_069976045.1, 266 aa)
- ThiS, Sulfur carrier protein ThiS (COG2104): Gferi_RS00545 (WP_069973758.1, 65 aa), Gferi_RS06140 (WP_069974745.1, 71 aa)
- ThiE, Thiamine monophosphate synthase (COG0352; EC 2.5.1.3): Gferi_RS10040 (WP_069976041.1, 207 aa)
- ThiI, Adenylyl- and sulfurtransferase ThiI (COG0301; EC 2.8.1.4): Gferi_RS03085 (WP_069974245.1, 391 aa)
- ThiH, 2-iminoacetate synthase ThiH (COG1060; EC 4.1.99.19): Gferi_RS20725 (WP_069979895.1, 457 aa)
- ThiM, Hydroxyethylthiazole kinase (COG2145; EC 2.7.1.50): Gferi_RS10045 (WP_236932720.1, 270 aa)
- ThiN, Thiamine pyrophosphokinase (COG1564; EC 2.7.6.2): Gferi_RS01665 (WP_069973963.1, 211 aa)
Not found in this genome: ThiG (COG2022), ThiL (COG0611), ThiR (COG1992)

Pathway or system: Thiamine biosynthesis.
